EMBL GEMs Vibrio tubiashii ATCC 19109: PHAs Metabolism
Organism: Vibrio tubiashii ATCC 19109
16 reactions and 2 genes.
The model file names no subsystems; reactions are grouped by the subsystem or pathway that their identifiers have in BiGG, VMH, KEGG or MetaCyc, so a group may be only a fragment of its pathway.

- (R)-3-Hydroxyhexanoyl-[acyl-carrier protein] + CoA <-> Acyl carrier protein + (R)-Hydroxyhexanoyl-CoA in the cytosol. 3 Hydroxyacyl ACPCoA Transacylase, no gene assigned.
- (R)-Hydroxyhexanoyl-CoA + Medium-chain length Polyhydroxyalkanoate growing. -> CoA + C6:0-Medium-chain length Polyhydroxyalkanoate in the cytosol. PHAPC60, encoded by phaC [WP_004743777_1].
- CoA + C6:0-Medium-chain length Polyhydroxyalkanoate -> (R)-Hydroxyhexanoyl-CoA + Medium-chain length Polyhydroxyalkanoate growing. in the cytosol. DPHAPC60, no gene assigned.
- 3-Oxohexanoyl-CoA + H+ + NADPH <-> NADP+ + (R)-Hydroxyhexanoyl-CoA in the cytosol. 3R  3 Hydroxyacyl CoANADP oxidoreductase (EC 1.1.1.36), encoded by IX91_RS19800 [WP_004743782_1].
- (R)-Hydroxydecanoyl-CoA + Medium-chain length Polyhydroxyalkanoate growing. -> CoA + C10:0-Medium-chain length Polyhydroxyalkanoate. in the cytosol. PHAPC100, encoded by phaC [WP_004743777_1].
- CoA + C10:0-Medium-chain length Polyhydroxyalkanoate. -> (R)-Hydroxydecanoyl-CoA + Medium-chain length Polyhydroxyalkanoate growing. in the cytosol. DPHAPC100, no gene assigned.
- (R)-3-Hydroxydodecanoyl-CoA + Medium-chain length Polyhydroxyalkanoate growing. -> CoA + C12:0-Medium-chain length Polyhydroxyalkanoate. in the cytosol. PHAPC120, encoded by phaC [WP_004743777_1].
- CoA + C12:0-Medium-chain length Polyhydroxyalkanoate. -> (R)-3-Hydroxydodecanoyl-CoA + Medium-chain length Polyhydroxyalkanoate growing. in the cytosol. DPHAPC120, no gene assigned.
- (R)-Hydroxydodecanoyl-5-en-CoA + Medium-chain length Polyhydroxyalkanoate growing. -> CoA + C12:1-Medium-chain length Polyhydroxyalkanoate. in the cytosol. PHAPC121, encoded by phaC [WP_004743777_1].
- CoA + C12:1-Medium-chain length Polyhydroxyalkanoate. -> (R)-Hydroxydodecanoyl-5-en-CoA + Medium-chain length Polyhydroxyalkanoate growing. in the cytosol. DPHAPC121, no gene assigned.
- (R)-3-hydroxytetradecanoyl-coa + Medium-chain length Polyhydroxyalkanoate growing. -> CoA + C14:0-Medium-chain length Polyhydroxyalkanoate. in the cytosol. PHAPC140, encoded by phaC [WP_004743777_1].
- CoA + C14:0-Medium-chain length Polyhydroxyalkanoate. -> (R)-3-hydroxytetradecanoyl-coa + Medium-chain length Polyhydroxyalkanoate growing. in the cytosol. DPHAPC140, no gene assigned.
- (R)-3-hydroxy-cis-myristol-7-eoyl-CoA + Medium-chain length Polyhydroxyalkanoate growing. -> CoA + C14:1-Medium-chain length Polyhydroxyalkanoate. in the cytosol. PHAPC141, encoded by phaC [WP_004743777_1].
- CoA + C14:1-Medium-chain length Polyhydroxyalkanoate. -> (R)-3-hydroxy-cis-myristol-7-eoyl-CoA + Medium-chain length Polyhydroxyalkanoate growing. in the cytosol. DPHAPC141, no gene assigned.
- (R)-Hydroxyoctanoyl-CoA + Medium-chain length Polyhydroxyalkanoate growing. -> CoA + C8:0-Medium-chain length Polyhydroxyalkanoate. in the cytosol. PHAPC80, encoded by phaC [WP_004743777_1].
- CoA + C8:0-Medium-chain length Polyhydroxyalkanoate. -> (R)-Hydroxyoctanoyl-CoA + Medium-chain length Polyhydroxyalkanoate growing. in the cytosol. DPHAPC80, no gene assigned.